Pathway: Proteasome - Phytohabitans flavus
KEGG pathway pfla03050
Organism: Phytohabitans flavus (Prokaryotes > Bacteria > Actinomycetota > Phytohabitans)
Derived from the reference map by orthology, which does not show that the pathway is active here.
Class: Genetic Information Processing > Folding, sorting and degradation

The proteasome is a protein-destroying apparatus involved in many essential cellular functions, such as regulation of cell cycle, cell differentiation, signal transduction pathways, antigen processing for appropriate immune responses, stress signaling, inflammatory responses, and apoptosis. It is capable of degrading a variety of cellular proteins in a rapid and timely fashion and most substrate proteins are modified by ubiquitin before their degradation by the proteasome. The proteasome is a large protein complex consisting of a proteolytic core called the 20S particle and ancillary factors that regulate its activity in various ways. The most common form is the 26S proteasome containing one 20S core particle and two 19S regulatory particles that enable the proteasome to degrade ubiquitinated proteins by an ATP-dependent mechanism. Another form is the immunoproteasome containing two 11S regulatory particles, PA28 alpha and PA28 beta, which are induced by interferon gamma under the conditions of intensified immune response. Other regulatory particles include PA28 gamma and PA200. Although PA28 gamma also belongs to a family of activators of the 20S proteasome, it is localized within the nucleus and forms a homoheptamer. PA28 gamma has been implicated in the regulation of cell cycle progression and apoptosis. PA200 has been identified as a large nuclear protein that stimulates proteasomal hydrolysis of peptides.

## Genes
arc (Pflav_035390): proteasome-associated ATPase [K13527]
prcA (Pflav_035320): proteasome subunit alpha [K03432; EC 3.4.25.1]
prcB (Pflav_035330): proteasome subunit beta [K03433; EC 3.4.25.1]
